Organism: Zea mays B73
Source: MaizeGDB_E2P2_B73 E2P2 pathway table (computationally predicted pathway/genome database)

Reaction steps:
1. 1-18:1-2-16:0-monogalactosyldiacylglycerol + dioxygen + 2 reduced ferredoxin [iron-sulfur] cluster + 2 H+ => 1-18:2-2-16:0-monogalactosyldiacylglycerol + 2 H2O + 2 oxidized ferredoxin [iron-sulfur] cluster (EC 1.14.19.23)
   enzyme: acyl-lipid (n+3)-(Z)-desaturase (ferredoxin), encoded by Zm00001eb041150
2. 1-18:2-2-16:0-monogalactosyldiacylglycerol + dioxygen + 2 reduced ferredoxin [iron-sulfur] cluster + 2 H+ => 1-18:3-2-16:0-monogalactosyldiacylglycerol + 2 H2O + 2 oxidized ferredoxin [iron-sulfur] cluster (EC 1.14.19.35)
   enzyme: sn-2 acyl-lipid omega-3 desaturase (ferredoxin), encoded by Zm00001eb013340, Zm00001eb111980, Zm00001eb397050
3. 1-18:3-2-16:0-monogalactosyldiacylglycerol + dioxygen + 2 reduced ferredoxin [iron-sulfur] cluster + 2 H+ => 1-18:3-2-16:1-monogalactosyldiacylglycerol + 2 H2O + 2 oxidized ferredoxin [iron-sulfur] cluster (EC 1.14.19.42)
   no enzyme is linked to this step in the database
4. 1-18:2-2-16:0-monogalactosyldiacylglycerol + dioxygen + 2 reduced ferredoxin [iron-sulfur] cluster + 2 H+ => 1-18:2-2-16:1-monogalactosyldiacylglycerol + 2 H2O + 2 oxidized ferredoxin [iron-sulfur] cluster (EC 1.14.19.42)
   no enzyme is linked to this step in the database
   follows step 1
5. 1-18:1-2-16:0-monogalactosyldiacylglycerol + dioxygen + 2 reduced ferredoxin [iron-sulfur] cluster + 2 H+ => 1-18:1-2-16:1-monogalactosyldiacylglycerol + 2 H2O + 2 oxidized ferredoxin [iron-sulfur] cluster (EC 1.14.19.42)
   no enzyme is linked to this step in the database
6. 1-18:1-2-16:1-monogalactosyldiacylglycerol + dioxygen + 2 reduced ferredoxin [iron-sulfur] cluster + 2 H+ => 1-18:2-2-16:1-monogalactosyldiacylglycerol + 2 H2O + 2 oxidized ferredoxin [iron-sulfur] cluster (EC 1.14.19.23)
   no enzyme is linked to this step in the database
7. 1-18:2-2-16:1-monogalactosyldiacylglycerol + dioxygen + 2 reduced ferredoxin [iron-sulfur] cluster + 2 H+ => 1-18:3-2-16:1-monogalactosyldiacylglycerol + 2 H2O + 2 oxidized ferredoxin [iron-sulfur] cluster (EC 1.14.19.35)
   no enzyme is linked to this step in the database
   follows step 4
8. 1-18:3-2-16:1-monogalactosyldiacylglycerol + dioxygen + 2 reduced ferredoxin [iron-sulfur] cluster + 2 H+ => 1-18:3-2-16:2-monogalactosyldiacylglycerol + 2 H2O + 2 oxidized ferredoxin [iron-sulfur] cluster (EC 1.14.19.23)
   no enzyme is linked to this step in the database
   follows step 3
9. 1-18:1-2-16:1-monogalactosyldiacylglycerol + dioxygen + 2 reduced ferredoxin [iron-sulfur] cluster + 2 H+ => 1-18:1-2-16:2-monogalactosyldiacylglycerol + 2 H2O + 2 oxidized ferredoxin [iron-sulfur] cluster (EC 1.14.19.23)
   no enzyme is linked to this step in the database
   follows step 5
10. 1-18:1-2-16:2-monogalactosyldiacylglycerol + dioxygen + 2 reduced ferredoxin [iron-sulfur] cluster + 2 H+ => 1-18:2-2-16:2-monogalactosyldiacylglycerol + 2 H2O + 2 oxidized ferredoxin [iron-sulfur] cluster (EC 1.14.19.23)
   no enzyme is linked to this step in the database
11. 1-18:2-2-16:2-monogalactosyldiacylglycerol + dioxygen + 2 reduced ferredoxin [iron-sulfur] cluster + 2 H+ => 1-18:3-2-16:2-monogalactosyldiacylglycerol + 2 H2O + 2 oxidized ferredoxin [iron-sulfur] cluster (EC 1.14.19.35)
   no enzyme is linked to this step in the database
12. 1-18:3-2-16:2-monogalactosyldiacylglycerol + dioxygen + 2 reduced ferredoxin [iron-sulfur] cluster + 2 H+ => 1-18:3-2-16:3-monogalactosyldiacylglycerol + 2 H2O + 2 oxidized ferredoxin [iron-sulfur] cluster (EC 1.14.19.35)
   no enzyme is linked to this step in the database
   follows step 8
13. 1-18:1-2-16:2-monogalactosyldiacylglycerol + dioxygen + 2 reduced ferredoxin [iron-sulfur] cluster + 2 H+ => 1-18:1-2-16:3-monogalactosyldiacylglycerol + 2 H2O + 2 oxidized ferredoxin [iron-sulfur] cluster (EC 1.14.19.35)
   no enzyme is linked to this step in the database
   follows step 9
14. 1-18:1-2-16:3-monogalactosyldiacylglycerol + dioxygen + 2 reduced ferredoxin [iron-sulfur] cluster + 2 H+ => 1-18:2-2-16:3-monogalactosyldiacylglycerol + 2 H2O + 2 oxidized ferredoxin [iron-sulfur] cluster (EC 1.14.19.23)
   no enzyme is linked to this step in the database
15. 1-18:2-2-16:1-monogalactosyldiacylglycerol + dioxygen + 2 reduced ferredoxin [iron-sulfur] cluster + 2 H+ => 1-18:2-2-16:2-monogalactosyldiacylglycerol + 2 H2O + 2 oxidized ferredoxin [iron-sulfur] cluster (EC 1.14.19.23)
   no enzyme is linked to this step in the database
   follows step 4
16. 1-18:2-2-16:2-monogalactosyldiacylglycerol + dioxygen + 2 reduced ferredoxin [iron-sulfur] cluster + 2 H+ => 1-18:2-2-16:3-monogalactosyldiacylglycerol + 2 H2O + 2 oxidized ferredoxin [iron-sulfur] cluster (EC 1.14.19.35)
   no enzyme is linked to this step in the database
   follows step 10
17. 1-18:2-2-16:3-monogalactosyldiacylglycerol + dioxygen + 2 reduced ferredoxin [iron-sulfur] cluster + 2 H+ => 1-18:3-2-16:3-monogalactosyldiacylglycerol + 2 H2O + 2 oxidized ferredoxin [iron-sulfur] cluster (EC 1.14.19.35)
   no enzyme is linked to this step in the database
   follows step 14
18. 1-18:2-2-18:2-monogalactosyldiacylglycerol + dioxygen + 2 reduced ferredoxin [iron-sulfur] cluster + 2 H+ => 1-18:3-2-18:2-monogalactosyldiacylglycerol + 2 H2O + 2 oxidized ferredoxin [iron-sulfur] cluster (EC 1.14.19.35)
   no enzyme is linked to this step in the database
19. 1-18:3-2-18:2-monogalactosyldiacylglycerol + dioxygen + 2 reduced ferredoxin [iron-sulfur] cluster + 2 H+ => 1-18:3-2-18:3-monogalactosyldiacylglycerol + 2 H2O + 2 oxidized ferredoxin [iron-sulfur] cluster (EC 1.14.99.35)
   no enzyme is linked to this step in the database
20. 1-18:2-2-18:2-monogalactosyldiacylglycerol + dioxygen + 2 reduced ferredoxin [iron-sulfur] cluster + 2 H+ => 1-18:2-2-18:3-monogalactosyldiacylglycerol + 2 H2O + 2 oxidized ferredoxin [iron-sulfur] cluster (EC 1.14.19.35)
   no enzyme is linked to this step in the database
21. 1-18:2-2-18:3-monogalactosyldiacylglycerol + dioxygen + 2 reduced ferredoxin [iron-sulfur] cluster + 2 H+ => 1-18:3-2-18:3-monogalactosyldiacylglycerol + 2 H2O + 2 oxidized ferredoxin [iron-sulfur] cluster (EC 1.14.19.35)
   no enzyme is linked to this step in the database
22. 1-18:1-2-16:0-digalactosyldiacylglycerol + dioxygen + 2 reduced ferredoxin [iron-sulfur] cluster + 2 H+ => 1-18:2-2-16:0-digalactosyldiacylglycerol + 2 H2O + 2 oxidized ferredoxin [iron-sulfur] cluster (EC 1.14.19.23)
   no enzyme is linked to this step in the database
23. 1-18:2-2-16:0-digalactosyldiacylglycerol + dioxygen + a reduced two electron carrier => 1-18:3-2-16:0-digalactosyldiacylglycerol + 2 H2O + an oxidized electron carrier (EC 1.14.19.35)
   no enzyme is linked to this step in the database
24. 1-18:2-2-18:2-digalactosyldiacylglycerol + dioxygen + 2 reduced ferredoxin [iron-sulfur] cluster + 2 H+ => 1-18:2-2-18:3-digalactosyldiacylglycerol + 2 H2O + 2 oxidized ferredoxin [iron-sulfur] cluster (EC 1.14.19.35)
   no enzyme is linked to this step in the database
25. 1-18:2-2-18:3-digalactosyldiacylglycerol + dioxygen + 2 reduced ferredoxin [iron-sulfur] cluster + 2 H+ => 1-18:3-2-18:3-digalactosyldiacylglycerol + 2 H2O + 2 oxidized ferredoxin [iron-sulfur] cluster (EC 1.14.19.35)
   no enzyme is linked to this step in the database
26. 1-18:2-2-18:2-digalactosyldiacylglycerol + dioxygen + 2 reduced ferredoxin [iron-sulfur] cluster + 2 H+ => 1-18:3-2-18:2-digalactosyldiacylglycerol + 2 H2O + 2 oxidized ferredoxin [iron-sulfur] cluster (EC 1.14.19.35)
   no enzyme is linked to this step in the database
27. 1-18:3-2-18:2-digalactosyldiacylglycerol + dioxygen + 2 reduced ferredoxin [iron-sulfur] cluster + 2 H+ => 1-18:3-2-18:3-digalactosyldiacylglycerol + 2 H2O + 2 oxidized ferredoxin [iron-sulfur] cluster (EC 1.14.19.35)
   no enzyme is linked to this step in the database
28. 1-16:0-2-18:2-digalactosyldiacylglycerol + dioxygen + 2 reduced ferredoxin [iron-sulfur] cluster + 2 H+ => 1-16:0-2-18:3-digalactosyldiacylglycerol + 2 H2O + 2 oxidized ferredoxin [iron-sulfur] cluster (EC 1.14.19.35)
   no enzyme is linked to this step in the database

Genes (4): Zm00001eb041150, Zm00001eb013340, Zm00001eb111980, Zm00001eb397050

The pathway described above is: glycolipid desaturation

Identifier: PWY-782
Synonyms: fatty acid desaturation; polyunsaturated glycolipid biosynthesis
Pathway class: Glycolipid Biosynthesis
Linked pathways: 1-18:2-2-18:2-monogalactosyldiacylglycerol -> galactolipid biosynthesis I; 1-16:0-2-18:2-digalactosyldiacylglycerol -> galactolipid biosynthesis I; 1-18:1-2-16:0-digalactosyldiacylglycerol -> galactolipid biosynthesis I; 1-18:2-2-18:2-digalactosyldiacylglycerol -> galactolipid biosynthesis I; 1-18:1-2-16:0-monogalactosyldiacylglycerol -> galactolipid biosynthesis I
Evidence in the reference record: computational

Summary (from the reference record of this pathway):
Fatty acids constitute a major component of plant membranes in the form of glycerolipids, mainly phosphoglycerolipids and glycosylglycerolipids. The majority of them have C16 or C18 carbon chains and are attached to the sn-1 and sn-2 positions of the glycerol backbone. In Arabidopsis, the major fatty acids are C16:0, C16:1, C16:2, C16:3, C18:1, C18:2, and C18:3. Unsaturated fatty acids are significant to membrane functions such as photosynthesis and cold tolerance. C16:3 and C18:3 together make up more than 90% of the fatty acid content of monogalactosyldiacylglycerol (MGDG), a major glycosylglycerolipid of leaf chloroplast membranes. C18:1 is desaturated from C18:0 in the form of stearoyl-ACP (oleate biosynthesis I (plants)) and is subsequently incorporated into glycerolipids. The rest of the unsaturated fatty acids, C16:1, C16:2, C16:3, C18:2 and C18:3, on the other hand, are desaturated from C16:0 or C18:1 after C16:0 and C18:1 are incorporated into glycerolipids. These latter desaturation processes are catalyzed by membrane-bound fatty acid desaturases, and occur in chloroplasts and ER. Fatty acid desaturation is best studied in Arabidopsis using desaturase mutants. The depicted glycosylglyceride desaturation pathway illustrates the biosynthesis of 18:3-16:3-MGDG and 18:3-18:3-DGDG, the two most abundant glycosylglycerolipid found in chloroplast membranes. It is noteworthy that desaturation occurs on both sn-1 and sn-2 acyl chains, and that the order of the desaturation steps on one chain versus the other is not known. Here, all the possible steps are presented.
